AGORA2 Ralstonia sp 5 7 47FAA: Glycerophospholipid metabolism (part 2 of 2)
Organism: Ralstonia sp 5 7 47FAA
224 reactions and 24 genes.

reaction | equation | compartment | EC | gene rule | PMID
LPLIPAL1E181: Lysophospholipase L1 (2-acylglycerophosphoethanolamine, n-C18:1) | 1-Acyl-sn-glycero-3-phosphoethanolamine (n-C18:1) + H2O => sn-Glycero-3-phosphoethanolamine + H+ + octadecenoate (n-C18:1) | cytosol | 3.1.1.5 | 658664.3.peg.1998 | -
PLIPA1A181: Phospholipase A1 (phosphatidate, n-C18:1) | H2O + 1,2-dioctadec-11-enoyl-sn-glycerol 3-phosphate => 2-octadec-11-enoyl-sn-glycerol 3-phosphate + octadecenoate (n-C18:1) | cytosol | 3.1.1.32 | 658664.3.peg.2799 | -
LPLIPAL2A181: Lysophospholipase L2 (2-acylglycerophosphotidate, n-C18:1) | 2-octadec-11-enoyl-sn-glycerol 3-phosphate + H2O => Glycerol 3-phosphate + 2 H+ + octadecenoate (n-C18:1) | cytosol | 3.1.1.5 | 658664.3.peg.1998 | -
G3PATAI15: anteisopentadecanoyl-glycerol-3-phosphate O-acyltransferase | fa4coa,Anteiso-C15:0 CoA Anteisopentadecanoyl-CoA + Glycerol 3-phosphate + H+ => 1-anteisopentadecanoyl-sn-glycerol 3-phosphate (12-methyl-tetradecanoyl, anteiso-C15) + CoA | cytosol | 2.3.1.15 | 658664.3.peg.2608 and 658664.3.peg.2849 | -
ACOAAGPATAI15: anteisopentadecanoyl-1-acylglycerol-3-phosphate O-acyltransferase | 1-anteisopentadecanoyl-sn-glycerol 3-phosphate (12-methyl-tetradecanoyl, anteiso-C15) + fa4coa,Anteiso-C15:0 CoA Anteisopentadecanoyl-CoA => CoA + H+ + 1,2-dianteisopentadecanoyl-sn-glycerol 3-phosphate (12-methyl-tetradecanoyl, anteiso-C15) | cytosol | 2.3.1.51 | 658664.3.peg.1367 or 658664.3.peg.2224 | -
DASYNAI15: anteisopentadecanoyl-phosphatidate cytidylyltransferase | CTP + H+ + 1,2-dianteisopentadecanoyl-sn-glycerol 3-phosphate (12-methyl-tetradecanoyl, anteiso-C15) => CDP-1,2-dianteisopentadecanoylglycerol (12-methyl-tetradecanoyl, anteiso-C15) + Diphosphate | cytosol | 2.7.7.41 | 658664.3.peg.3601 | -
PGSAAI15: anteisopentadecanoyl-CDPdiacylglycerolsn-glycerol-3-phosphate 3-phosphatidyltransferase | CDP-1,2-dianteisopentadecanoylglycerol (12-methyl-tetradecanoyl, anteiso-C15) + Glycerol 3-phosphate => CMP + H+ + Phosphatidylglycerophosphate (12-methyl-tetradecanoyl, anteiso-C15) | cytosol | 2.7.8.5 | 658664.3.peg.2631 | -
PGPPAI15: anteisopentadecanoyl-Phosphatidylglycerophosphate phosphohydrolase | H2O + Phosphatidylglycerophosphate (12-methyl-tetradecanoyl, anteiso-C15) => Phosphatidylglycerol (12-methyl-tetradecanoyl, anteiso-C15) + phosphate | cytosol | 3.1.3.27 | 658664.3.peg.4585 | -
PSSAAI15: anteisopentadecanoyl-CDPdiacylglycerol-serine O-phosphatidyltransferase | CDP-1,2-dianteisopentadecanoylglycerol (12-methyl-tetradecanoyl, anteiso-C15) + L-serine => CMP + H+ + Phosphatidylserine (12-methyl-tetradecanoyl, anteiso-C15) | cytosol | 2.7.8.8 | 658664.3.peg.3300 | -
PSDAI15: anteisopentadecanoyl-phosphatidylserine decarboxylase | H+ + Phosphatidylserine (12-methyl-tetradecanoyl, anteiso-C15) => CO2 + Phosphatidylethanolamine (12-methyl-tetradecanoyl, anteiso-C15) | cytosol | 4.1.1.65 | 658664.3.peg.3299 | -
G3PATAI17: anteisoheptadecanoyl-glycerol-3-phosphate O-acyltransferase | fa12coa,Anteiso-C17:0 CoA Anteisoheptadecanoyl-CoA + Glycerol 3-phosphate => 1-anteisoheptadecanoyl-sn-glycerol 3-phosphate (14-methyl-hexadecanoyl, anteiso-C17) + CoA | cytosol | 2.3.1.15 | 658664.3.peg.2608 and 658664.3.peg.2849 | -
ACOAAGPATAI17: anteisoheptadecanoyl-1-acylglycerol-3-phosphate O-acyltransferase | 1-anteisoheptadecanoyl-sn-glycerol 3-phosphate (14-methyl-hexadecanoyl, anteiso-C17) + fa12coa,Anteiso-C17:0 CoA Anteisoheptadecanoyl-CoA => CoA + 1,2-dianteisoheptadecanoyl-sn-glycerol 3-phosphate (14-methyl-hexadecanoyl, anteiso-C17) | cytosol | 2.3.1.51 | 658664.3.peg.1367 or 658664.3.peg.2224 | -
DASYNAI17: anteisoheptadecanoyl-phosphatidate cytidylyltransferase | CTP + H+ + 1,2-dianteisoheptadecanoyl-sn-glycerol 3-phosphate (14-methyl-hexadecanoyl, anteiso-C17) => CDP-1,2-dianteisoheptadecanoylglycerol (14-methyl-hexadecanoyl, anteiso-C17) + Diphosphate | cytosol | 2.7.7.41 | 658664.3.peg.3601 | -
PGSAAI17: anteisoheptadecanoyl-CDPdiacylglycerolsn-glycerol-3-phosphate 3-phosphatidyltransferase | CDP-1,2-dianteisoheptadecanoylglycerol (14-methyl-hexadecanoyl, anteiso-C17) + Glycerol 3-phosphate => CMP + H+ + Phosphatidylglycerophosphate (14-methyl-hexadecanoyl, anteiso-C17) | cytosol | 2.7.8.5 | 658664.3.peg.2631 | -
PGPPAI17: anteisoheptadecanoyl-Phosphatidylglycerophosphate phosphohydrolase | H2O + Phosphatidylglycerophosphate (14-methyl-hexadecanoyl, anteiso-C17) => Phosphatidylglycerol (14-methyl-hexadecanoyl, anteiso-C17) + phosphate | cytosol | 3.1.3.27 | 658664.3.peg.4585 | -
PSSAAI17: anteisoheptadecanoyl-CDPdiacylglycerol-serine O-phosphatidyltransferase | CDP-1,2-dianteisoheptadecanoylglycerol (14-methyl-hexadecanoyl, anteiso-C17) + L-serine => CMP + H+ + Phosphatidylserine (14-methyl-hexadecanoyl, anteiso-C17) | cytosol | 2.7.8.8 | 658664.3.peg.3300 | -
PSDAI17: anteisoheptadecanoyl-phosphatidylserine decarboxylase | H+ + Phosphatidylserine (14-methyl-hexadecanoyl, anteiso-C17) => CO2 + Phosphatidylethanolamine (14-methyl-hexadecanoyl, anteiso-C17) | cytosol | 4.1.1.65 | 658664.3.peg.3299 | -
G3PATI14: isotetradecanoyl-glycerol-3-phosphate O-acyltransferase | Glycerol 3-phosphate + H+ + fa1coa,Iso-C14:0 CoA Isotetradecanoyl-CoA => 1-isotetradecanoyl-sn-glycerol 3-phosphate (12-methyl-tridecanoyl, iso-C14) + CoA | cytosol | 2.3.1.15 | 658664.3.peg.2608 and 658664.3.peg.2849 | -
ACOAAGPATI14: isotetradecanoyl-1-acylglycerol-3-phosphate O-acyltransferase | 1-isotetradecanoyl-sn-glycerol 3-phosphate (12-methyl-tridecanoyl, iso-C14) + fa1coa,Iso-C14:0 CoA Isotetradecanoyl-CoA => CoA + H+ + 1,2-diisotetradecanoyl-sn-glycerol 3-phosphate (12-methyl-tridecanoyl, iso-C14) | cytosol | 2.3.1.51 | 658664.3.peg.1367 or 658664.3.peg.2224 | -
DASYNI14: isotetradecanoyl-phosphatidate cytidylyltransferase | CTP + H+ + 1,2-diisotetradecanoyl-sn-glycerol 3-phosphate (12-methyl-tridecanoyl, iso-C14) => CDP-1,2-diisotetradecanoylglycerol (12-methyl-tridecanoyl, iso-C14) + Diphosphate | cytosol | 2.7.7.41 | 658664.3.peg.3601 | -
PGSAI14: isotetradecanoyl-CDPdiacylglycerolsn-glycerol-3-phosphate 3-phosphatidyltransferase | CDP-1,2-diisotetradecanoylglycerol (12-methyl-tridecanoyl, iso-C14) + Glycerol 3-phosphate => CMP + H+ + Phosphatidylglycerophosphate (12-methyltridecanoyl, iso-C14) | cytosol | 2.7.8.5 | 658664.3.peg.2631 | -
PGPPI14: isotetradecanoyl-Phosphatidylglycerophosphate phosphohydrolase | H2O + Phosphatidylglycerophosphate (12-methyltridecanoyl, iso-C14) => Phosphatidylglycerol (12-methyltridecanoyl, iso-C14) + phosphate | cytosol | 3.1.3.27 | 658664.3.peg.4585 | -
PSSAI14: isotetradecanoyl-CDPdiacylglycerol-serine O-phosphatidyltransferase | CDP-1,2-diisotetradecanoylglycerol (12-methyl-tridecanoyl, iso-C14) + L-serine => CMP + H+ + Phosphatidylserine (12-methyl-tridecanoyl, iso-C14) | cytosol | 2.7.8.8 | 658664.3.peg.3300 | -
PSDI14: isotetradecanoyl-phosphatidylserine decarboxylase | H+ + Phosphatidylserine (12-methyl-tridecanoyl, iso-C14) => CO2 + Phosphatidylethanolamine (12-methyl-tridecanoyl, iso-C14) | cytosol | 4.1.1.65 | 658664.3.peg.3299 | -
G3PATI15: isopentadecanoyl-glycerol-3-phosphate O-acyltransferase | Glycerol 3-phosphate + H+ + fa3coa,Iso-C15:0 CoA Isopentadecanoyl-CoA => 1-isopentadecanoyl-sn-glycerol 3-phosphate (13-methyl-tetradecanoyl, iso-C15) + CoA | cytosol | 2.3.1.15 | 658664.3.peg.2608 and 658664.3.peg.2849 | -
ACOAAGPATI15: isopentadecanoyl-1-acylglycerol-3-phosphate O-acyltransferase | 1-isopentadecanoyl-sn-glycerol 3-phosphate (13-methyl-tetradecanoyl, iso-C15) + fa3coa,Iso-C15:0 CoA Isopentadecanoyl-CoA => CoA + H+ + 1,2-diisopentadecanoyl-sn-glycerol 3-phosphate (13-methyl-tetradecanoyl, iso-C15) | cytosol | 2.3.1.51 | 658664.3.peg.1367 or 658664.3.peg.2224 | -
DASYNI15: isopentadecanoyl-phosphatidate cytidylyltransferase | CTP + H+ + 1,2-diisopentadecanoyl-sn-glycerol 3-phosphate (13-methyl-tetradecanoyl, iso-C15) => CDP-1,2-diisopentadecanoylglycerol (13-methyl-tetradecanoyl, iso-C15) + Diphosphate | cytosol | 2.7.7.41 | 658664.3.peg.3601 | -
PGSAI15: isopentadecanoyl-CDPdiacylglycerolsn-glycerol-3-phosphate 3-phosphatidyltransferase | CDP-1,2-diisopentadecanoylglycerol (13-methyl-tetradecanoyl, iso-C15) + Glycerol 3-phosphate => CMP + H+ + Phosphatidylglycerophosphate (13-methyltetradecanoyl, iso-C15) | cytosol | 2.7.8.5 | 658664.3.peg.2631 | -
PGPPI15: isopentadecanoyl-Phosphatidylglycerophosphate phosphohydrolase | H2O + Phosphatidylglycerophosphate (13-methyltetradecanoyl, iso-C15) => Phosphatidylglycerol (13-methyltetradecanoyl, iso-C15) + phosphate | cytosol | 3.1.3.27 | 658664.3.peg.4585 | -
PSSAI15: isopentadecanoyl-CDPdiacylglycerol-serine O-phosphatidyltransferase | CDP-1,2-diisopentadecanoylglycerol (13-methyl-tetradecanoyl, iso-C15) + L-serine => CMP + H+ + Phosphatidylserine (13-methyl-tetradecanoyl, iso-C15) | cytosol | 2.7.8.8 | 658664.3.peg.3300 | -
PSDI15: isopentadecanoyl-phosphatidylserine decarboxylase | H+ + Phosphatidylserine (13-methyl-tetradecanoyl, iso-C15) => CO2 + Phosphatidylethanolamine (13-methyl-tetradecanoyl, iso-C15) | cytosol | 4.1.1.65 | 658664.3.peg.3299 | -
G3PATI16: isohexadecanoyl-glycerol-3-phosphate O-acyltransferase | Glycerol 3-phosphate + H+ + fa6coa,Iso-C16:0 CoA Isohexadecanoyl-CoA => 1-isohexadecanoyl-sn-glycerol 3-phosphate (14-methyl-pentadecanoyl, iso-C16) + CoA | cytosol | 2.3.1.15 | 658664.3.peg.2608 and 658664.3.peg.2849 | -
ACOAAGPATI16: isohexadecanoyl-1-acylglycerol-3-phosphate O-acyltransferase | 1-isohexadecanoyl-sn-glycerol 3-phosphate (14-methyl-pentadecanoyl, iso-C16) + fa6coa,Iso-C16:0 CoA Isohexadecanoyl-CoA => CoA + H+ + 1,2-diisohexadecanoyl-sn-glycerol 3-phosphate (14-methyl-pentadecanoyl, iso-C16) | cytosol | 2.3.1.51 | 658664.3.peg.1367 or 658664.3.peg.2224 | -
DASYNI16: isohexadecanoyl-phosphatidate cytidylyltransferase | CTP + H+ + 1,2-diisohexadecanoyl-sn-glycerol 3-phosphate (14-methyl-pentadecanoyl, iso-C16) => CDP-1,2-diisohexadecanoylglycerol (14-methyl-pentadecanoyl, iso-C16) + Diphosphate | cytosol | 2.7.7.41 | 658664.3.peg.3601 | -
PGSAI16: isohexadecanoyl-CDPdiacylglycerolsn-glycerol-3-phosphate 3-phosphatidyltransferase | CDP-1,2-diisohexadecanoylglycerol (14-methyl-pentadecanoyl, iso-C16) + Glycerol 3-phosphate => CMP + H+ + Phosphatidylglycerophosphate (14-methylpentadecanoyl, iso-C16) | cytosol | 2.7.8.5 | 658664.3.peg.2631 | -
PGPPI16: isohexadecanoyl-Phosphatidylglycerophosphate phosphohydrolase | H2O + Phosphatidylglycerophosphate (14-methylpentadecanoyl, iso-C16) => Phosphatidylglycerol (14-methylpentadecanoyl, iso-C16) + phosphate | cytosol | 3.1.3.27 | 658664.3.peg.4585 | -
PSSAI16: isohexadecanoyl-CDPdiacylglycerol-serine O-phosphatidyltransferase | CDP-1,2-diisohexadecanoylglycerol (14-methyl-pentadecanoyl, iso-C16) + L-serine => CMP + H+ + Phosphatidylserine (14-methyl-pentadecanoyl, iso-C16) | cytosol | 2.7.8.8 | 658664.3.peg.3300 | -
PSDI16: isohexadecanoyl-phosphatidylserine decarboxylase | H+ + Phosphatidylserine (14-methyl-pentadecanoyl, iso-C16) => CO2 + Phosphatidylethanolamine (14-methyl-pentadecanoyl, iso-C16) | cytosol | 4.1.1.65 | 658664.3.peg.3299 | -
G3PATI17: isoheptadecanoyl-glycerol-3-phosphate O-acyltransferase | Glycerol 3-phosphate + fa11coa, Iso-C17:0 CoA Isoheptadecanoyl-CoA => 1-isoheptadecanoyl-sn-glycerol 3-phosphate (15-methyl-hexadecanoyl, iso-C17) + CoA | cytosol | 2.3.1.15 | 658664.3.peg.2608 and 658664.3.peg.2849 | -
ACOAAGPATI17: isoheptadecanoyl-1-acylglycerol-3-phosphate O-acyltransferase | 1-isoheptadecanoyl-sn-glycerol 3-phosphate (15-methyl-hexadecanoyl, iso-C17) + fa11coa, Iso-C17:0 CoA Isoheptadecanoyl-CoA => CoA + 1,2-diisoheptadecanoyl-sn-glycerol 3-phosphate (15-methyl-hexadecanoyl, iso-C17) | cytosol | 2.3.1.51 | 658664.3.peg.1367 or 658664.3.peg.2224 | -
DASYNI17: isoheptadecanoyl-phosphatidate cytidylyltransferase | CTP + H+ + 1,2-diisoheptadecanoyl-sn-glycerol 3-phosphate (15-methyl-hexadecanoyl, iso-C17) => CDP-1,2-diisoheptadecanoylglycerol (15-methyl-hexadecanoyl, iso-C17) + Diphosphate | cytosol | 2.7.7.41 | 658664.3.peg.3601 | -
PGSAI17: isoheptadecanoyl-CDPdiacylglycerolsn-glycerol-3-phosphate 3-phosphatidyltransferase | CDP-1,2-diisoheptadecanoylglycerol (15-methyl-hexadecanoyl, iso-C17) + Glycerol 3-phosphate => CMP + H+ + Phosphatidylglycerophosphate (15-methyl-hexadecanoyl, iso-C17) | cytosol | 2.7.8.5 | 658664.3.peg.2631 | -
PGPPI17: isoheptadecanoyl-Phosphatidylglycerophosphate phosphohydrolase | H2O + Phosphatidylglycerophosphate (15-methyl-hexadecanoyl, iso-C17) => Phosphatidylglycerol (15-methyl-hexadecanoyl, iso-C17) + phosphate | cytosol | 3.1.3.27 | 658664.3.peg.4585 | -
PSSAI17: isoheptadecanoyl-CDPdiacylglycerol-serine O-phosphatidyltransferase | CDP-1,2-diisoheptadecanoylglycerol (15-methyl-hexadecanoyl, iso-C17) + L-serine => CMP + H+ + Phosphatidylserine (15-methyl-hexadecanoyl, iso-C17) | cytosol | 2.7.8.8 | 658664.3.peg.3300 | -
PSDI17: isoheptadecanoyl-phosphatidylserine decarboxylase | H+ + Phosphatidylserine (15-methyl-hexadecanoyl, iso-C17) => CO2 + Phosphatidylethanolamine (15-methyl-hexadecanoyl, iso-C17) | cytosol | 4.1.1.65 | 658664.3.peg.3299 | -
G3PD1: Glycerol-3-Phosphate Dehydrogenase (NAD) | Glycerol 3-phosphate + NAD+ <=> Dihydroxyacetone phosphate + H+ + NADH | cytosol | 1.1.1.94 | 658664.3.peg.1558 | -
ALKP: Alkaline Phosphatase | Dihydroxyacetone phosphate + H2O => glycerone + phosphate | cytosol | 3.1.3.1 | 658664.3.peg.1888 and 658664.3.peg.1889 | -
G3PD2: glycerol-3-phosphate dehydrogenase (NADP) | Glycerol 3-phosphate + NADP+ => Dihydroxyacetone phosphate + H+ + NADPH | cytosol | 1.1.1.94 | 658664.3.peg.1558 | -
G3PD5: glycerol-3-phosphate dehydrogenase (ubiquinone-8) | Glycerol 3-phosphate + Ubiquinone-8 => Dihydroxyacetone phosphate + Ubiquinol-8 | cytosol | 1.1.99.5 | 658664.3.peg.1325 | -
G3PD6: glycerol-3-phosphate dehydrogenase (menaquinone-8) | Glycerol 3-phosphate + Menaquinone 8 => Dihydroxyacetone phosphate + Menaquinol 8 | cytosol | 1.1.99.5 | 658664.3.peg.1325 | -
G3PD7: glycerol-3-phosphate dehydrogenase (demethylmenaquinone-8) | 2-Demethylmenaquinone 8 + Glycerol 3-phosphate => 2-Demethylmenaquinol 8 + Dihydroxyacetone phosphate | cytosol | 1.1.99.5 | 658664.3.peg.1325 | -
G3PD8i: glycerol 3 phosphate dehydrogenase FAD irreversible | FAD + Glycerol 3-phosphate => Dihydroxyacetone phosphate + FADH2 | cytosol | - | 658664.3.peg.1325 | -
PLIPA2A181: Phospholipase A2 (phosphatidate, n-C18:1) | H2O + 1,2-dioctadec-11-enoyl-sn-glycerol 3-phosphate => 1-octadec-11-enoyl-sn-glycerol 3-phosphate + H+ + octadecenoate (n-C18:1) | cytosol | 3.1.1.4 | 658664.3.peg.2799 | -
LPLIPAL1A181: Lysophospholipase L1 (2-acylglycerophosphotidate, n-C18:1) | 1-octadec-11-enoyl-sn-glycerol 3-phosphate + H2O => Glycerol 3-phosphate + H+ + octadecenoate (n-C18:1) | cytosol | 3.1.1.5 | 658664.3.peg.1998 | -
PLIPA2A180: Phospholipase A2 (phosphatidate, n-C18:0) | H2O + 1,2-dioctadecanoyl-sn-glycerol 3-phosphate => 1-octadecanoyl-sn-glycerol 3-phosphate + H+ + octadecanoate (n-C18:0) | cytosol | 3.1.1.4 | 658664.3.peg.2799 | -
AGPAT180: 1-octadecanoyl-sn-glycerol 3-phosphate O-acyltransferase (n-C18:0) | 1-octadecanoyl-sn-glycerol 3-phosphate + Octadecanoyl-ACP (n-C18:0ACP) => acyl carrier protein + 1,2-dioctadecanoyl-sn-glycerol 3-phosphate | cytosol | 2.3.1.51 | 658664.3.peg.1367 or 658664.3.peg.2224 | -
LPLIPAL1A180: Lysophospholipase L1 (2-acylglycerophosphotidate, n-C18:0) | 1-octadecanoyl-sn-glycerol 3-phosphate + H2O => Glycerol 3-phosphate + H+ + octadecanoate (n-C18:0) | cytosol | 3.1.1.5 | 658664.3.peg.1998 | -
PLIPA2A161: Phospholipase A2 (phosphatidate, n-C16:1) | H2O + 1,2-dihexadec-9-enoyl-sn-glycerol 3-phosphate => 1-hexadec-9-enoyl-sn-glycerol 3-phosphate + H+ + Hexadecenoate (n-C16:1) | cytosol | 3.1.1.4 | 658664.3.peg.2799 | -
LPLIPAL1A161: Lysophospholipase L1 (2-acylglycerophosphotidate, n-C16:1) | 1-hexadec-9-enoyl-sn-glycerol 3-phosphate + H2O => Glycerol 3-phosphate + H+ + Hexadecenoate (n-C16:1) | cytosol | 3.1.1.5 | 658664.3.peg.1998 | -
PLIPA2A160: Phospholipase A2 (phosphatidate, n-C16:0) | H2O + 1,2-dihexadecanoyl-sn-glycerol 3-phosphate => 1-hexadecanoyl-sn-glycerol 3-phosphate + H+ + Hexadecanoate (n-C16:0) | cytosol | 3.1.1.4 | 658664.3.peg.2799 | -
AGPAT160: 1-hexadecanoyl-sn-glycerol 3-phosphate O-acyltransferase (n-C16:0) | 1-hexadecanoyl-sn-glycerol 3-phosphate + Palmitoyl-ACP (n-C16:0ACP) => acyl carrier protein + 1,2-dihexadecanoyl-sn-glycerol 3-phosphate | cytosol | 2.3.1.51 | 658664.3.peg.1367 or 658664.3.peg.2224 | -
LPLIPAL1A160: Lysophospholipase L1 (2-acylglycerophosphotidate, n-C16:0) | 1-hexadecanoyl-sn-glycerol 3-phosphate + H2O => Glycerol 3-phosphate + H+ + Hexadecanoate (n-C16:0) | cytosol | 3.1.1.5 | 658664.3.peg.1998 | -
PLIPA2E141: Phospholipase A2 (phosphatidylethanolamine, n-C14:1) | H2O + phosphatidylethanolamine (ditetradec-7-enoyl, n-C14:1) => 1-Acyl-sn-glycero-3-phosphoethanolamine (n-C14:1) + H+ + tetradecenoate (n-C14:1) | cytosol | 3.1.1.4 | 658664.3.peg.2799 | -
LPLIPAL1E141: Lysophospholipase L1 (2-acylglycerophosphoethanolamine, n-C14:1) | 1-Acyl-sn-glycero-3-phosphoethanolamine (n-C14:1) + H2O => sn-Glycero-3-phosphoethanolamine + H+ + tetradecenoate (n-C14:1) | cytosol | 3.1.1.5 | 658664.3.peg.1998 | -
PLIPA1A141: Phospholipase A1 (phosphatidate, n-C14:1) | H2O + 1,2-ditetradec-7-enoyl-sn-glycerol 3-phosphate => 2-tetradec-7-enoyl-sn-glycerol 3-phosphate + tetradecenoate (n-C14:1) | cytosol | 3.1.1.32 | 658664.3.peg.2799 | -
LPLIPAL2A141: Lysophospholipase L2 (2-acylglycerophosphotidate, n-C14:1) | 2-tetradec-7-enoyl-sn-glycerol 3-phosphate + H2O => Glycerol 3-phosphate + 2 H+ + tetradecenoate (n-C14:1) | cytosol | 3.1.1.5 | 658664.3.peg.1998 | -
PLIPA2A141: Phospholipase A2 (phosphatidate, n-C14:1) | H2O + 1,2-ditetradec-7-enoyl-sn-glycerol 3-phosphate => 1-tetradec-7-enoyl-sn-glycerol 3-phosphate + H+ + tetradecenoate (n-C14:1) | cytosol | 3.1.1.4 | 658664.3.peg.2799 | -
LPLIPAL1A141: Lysophospholipase L1 (2-acylglycerophosphotidate, n-C14:1) | 1-tetradec-7-enoyl-sn-glycerol 3-phosphate + H2O => Glycerol 3-phosphate + H+ + tetradecenoate (n-C14:1) | cytosol | 3.1.1.5 | 658664.3.peg.1998 | -
PLIPA2A140: Phospholipase A2 (phosphatidate, n-C14:0) | H2O + 1,2-ditetradecanoyl-sn-glycerol 3-phosphate => 1-tetradecanoyl-sn-glycerol 3-phosphate + H+ + tetradecanoate (n-C14:0) | cytosol | 3.1.1.4 | 658664.3.peg.2799 | -
LPLIPAL1A140: Lysophospholipase L1 (2-acylglycerophosphotidate, n-C14:0) | 1-tetradecanoyl-sn-glycerol 3-phosphate + H2O => Glycerol 3-phosphate + H+ + tetradecanoate (n-C14:0) | cytosol | 3.1.1.5 | 658664.3.peg.1998 | -
PLIPA2G120: Phospholipase A2 (phosphatidylglycerol, n-C12:0) | H2O + Phosphatidylglycerol (didodecanoyl, n-C12:0) => 1-Acyl-sn-glycero-3-phosphoglycerol (n-C12:0) + laurate + H+ | cytosol | 3.1.1.4 | 658664.3.peg.2799 | -
LPLIPAL1G120: Lysophospholipase L1 (2-acylglycerophosphoglycerol, n-C12:0) | 1-Acyl-sn-glycero-3-phosphoglycerol (n-C12:0) + H2O => laurate + Glycerophosphoglycerol + H+ | cytosol | 3.1.1.5 | 658664.3.peg.1998 | -
PSSA120: Phosphatidylserine syntase (n-C12:0) | CDP-1,2-didodecanoylglycerol + L-serine => CMP + H+ + phosphatidylserine (didodecanoyl, n-C12:0) | cytosol | 2.7.8.8 | 658664.3.peg.3300 | -
PSD120: Phosphatidylserine decarboxylase (n-C12:0) | H+ + phosphatidylserine (didodecanoyl, n-C12:0) => CO2 + phosphatidylethanolamine (didodecanoyl, n-C12:0) | cytosol | 4.1.1.65 | 658664.3.peg.3299 | -
PLIPA1E120: Phospholipase A1 (phosphatidylethanolamine, n-C12:0) | H2O + phosphatidylethanolamine (didodecanoyl, n-C12:0) => 2-Acyl-sn-glycero-3-phosphoethanolamine (n-C12:0) + laurate + H+ | cytosol | 3.1.1.32 | 658664.3.peg.2799 | -
LPLIPAL2E120: Lysophospholipase L2 (2-acylglycerophosphoethanolamine, n-C12:0) | 2-Acyl-sn-glycero-3-phosphoethanolamine (n-C12:0) + H2O => laurate + sn-Glycero-3-phosphoethanolamine + H+ | cytosol | 3.1.1.5 | 658664.3.peg.1998 | -
PLIPA2E120: Phospholipase A2 (phosphatidylethanolamine, n-C12:0) | H2O + phosphatidylethanolamine (didodecanoyl, n-C12:0) => 1-Acyl-sn-glycero-3-phosphoethanolamine (n-C12:0) + laurate + H+ | cytosol | 3.1.1.4 | 658664.3.peg.2799 | -
LPLIPAL1E120: Lysophospholipase L1 (2-acylglycerophosphoethanolamine, n-C12:0) | 1-Acyl-sn-glycero-3-phosphoethanolamine (n-C12:0) + H2O => laurate + sn-Glycero-3-phosphoethanolamine + H+ | cytosol | 3.1.1.5 | 658664.3.peg.1998 | -
PLIPA1A120: Phospholipase A1 (phosphatidate, n-C12:0) | H2O + 1,2-didodecanoyl-sn-glycerol 3-phosphate => 2-dodecanoyl-sn-glycerol 3-phosphate + laurate | cytosol | 3.1.1.32 | 658664.3.peg.2799 | -
LPLIPAL2A120: Lysophospholipase L2 (2-acylglycerophosphotidate, n-C12:0) | 2-dodecanoyl-sn-glycerol 3-phosphate + H2O => laurate + Glycerol 3-phosphate + 2 H+ | cytosol | 3.1.1.5 | 658664.3.peg.1998 | -
PLIPA2A120: Phospholipase A2 (phosphatidate, n-C12:0) | H2O + 1,2-didodecanoyl-sn-glycerol 3-phosphate => 1-acyl-sn-glycerol 3-phosphate(2-) + laurate + H+ | cytosol | 3.1.1.4 | 658664.3.peg.2799 | -
LPLIPAL1A120: Lysophospholipase L1 (2-acylglycerophosphotidate, n-C12:0) | 1-acyl-sn-glycerol 3-phosphate(2-) + H2O => laurate + Glycerol 3-phosphate + H+ | cytosol | 3.1.1.5 | 658664.3.peg.1998 | -
PLIPA1G140: Phospholipase A1 (phosphatidylglycerol, n-C14:0) | H2O + Phosphatidylglycerol (ditetradecanoyl, n-C14:0) => 2-Acyl-sn-glycero-3-phosphoglycerol (n-C14:0) + H+ + tetradecanoate (n-C14:0) | cytosol | 3.1.1.32 | 658664.3.peg.2799 | -
LPLIPAL2G140: Lysophospholipase L2 (2-acylglycerophosphoglycerol, n-C14:0) | 2-Acyl-sn-glycero-3-phosphoglycerol (n-C14:0) + H2O => Glycerophosphoglycerol + H+ + tetradecanoate (n-C14:0) | cytosol | 3.1.1.5 | 658664.3.peg.1998 | -
PLIPA2G140: Phospholipase A2 (phosphatidylglycerol, n-C14:0) | H2O + Phosphatidylglycerol (ditetradecanoyl, n-C14:0) => 1-Acyl-sn-glycero-3-phosphoglycerol (n-C14:0) + H+ + tetradecanoate (n-C14:0) | cytosol | 3.1.1.4 | 658664.3.peg.2799 | -
LPLIPAL1G140: Lysophospholipase L1 (2-acylglycerophosphoglycerol, n-C14:0) | 1-Acyl-sn-glycero-3-phosphoglycerol (n-C14:0) + H2O => Glycerophosphoglycerol + H+ + tetradecanoate (n-C14:0) | cytosol | 3.1.1.5 | 658664.3.peg.1998 | -
PSSA140: Phosphatidylserine syntase (n-C14:0) | CDP-1,2-ditetradecanoylglycerol + L-serine => CMP + H+ + phosphatidylserine (ditetradecanoyl, n-C14:0) | cytosol | 2.7.8.8 | 658664.3.peg.3300 | -
PSD140: Phosphatidylserine decarboxylase (n-C14:0) | H+ + phosphatidylserine (ditetradecanoyl, n-C14:0) => CO2 + phosphatidylethanolamine (ditetradecanoyl, n-C14:0) | cytosol | 4.1.1.65 | 658664.3.peg.3299 | -
PLIPA1E140: Phospholipase A1 (phosphatidylethanolamine, n-C14:0) | H2O + phosphatidylethanolamine (ditetradecanoyl, n-C14:0) => 2-Acyl-sn-glycero-3-phosphoethanolamine (n-C14:0) + H+ + tetradecanoate (n-C14:0) | cytosol | 3.1.1.32 | 658664.3.peg.2799 | -
LPLIPAL2E140: Lysophospholipase L2 (2-acylglycerophosphoethanolamine, n-C14:0) | 2-Acyl-sn-glycero-3-phosphoethanolamine (n-C14:0) + H2O => sn-Glycero-3-phosphoethanolamine + H+ + tetradecanoate (n-C14:0) | cytosol | 3.1.1.5 | 658664.3.peg.1998 | -
PLIPA2E140: Phospholipase A2 (phosphatidylethanolamine, n-C14:0) | H2O + phosphatidylethanolamine (ditetradecanoyl, n-C14:0) => 1-Acyl-sn-glycero-3-phosphoethanolamine (n-C14:0) + H+ + tetradecanoate (n-C14:0) | cytosol | 3.1.1.4 | 658664.3.peg.2799 | -
LPLIPAL1E140: Lysophospholipase L1 (2-acylglycerophosphoethanolamine, n-C14:0) | 1-Acyl-sn-glycero-3-phosphoethanolamine (n-C14:0) + H2O => sn-Glycero-3-phosphoethanolamine + H+ + tetradecanoate (n-C14:0) | cytosol | 3.1.1.5 | 658664.3.peg.1998 | -
CHCOAL: 6-carboxyhexanoate-CoA ligase | ATP + CoA + Pimelate => AMP + Pimeloyl-CoA + Diphosphate | cytosol | 6.2.1.14 | - | -
DAGK120: diacylglycerol kinase (n-C12:0) | 1,2-Diacyl-sn-glycerol (didodecanoyl, n-C12:0) + ATP => ADP + H+ + 1,2-didodecanoyl-sn-glycerol 3-phosphate | cytosol | 2.7.1.107 | 658664.3.peg.3288 | -
DAGK140: diacylglycerol kinase (n-C14:0) | 1,2-Diacyl-sn-glycerol (ditetradecanoyl, n-C14:0) + ATP => ADP + H+ + 1,2-ditetradecanoyl-sn-glycerol 3-phosphate | cytosol | 2.7.1.107 | 658664.3.peg.3288 | -
DAGK141: diacylglycerol kinase (n-C14:1) | 1,2-Diacyl-sn-glycerol (ditetradec-7-enoyl, n-C14:1) + ATP => ADP + H+ + 1,2-ditetradec-7-enoyl-sn-glycerol 3-phosphate | cytosol | 2.7.1.107 | 658664.3.peg.3288 | -
DAGK160: diacylglycerol kinase (n-C16:0) | 1,2-Diacyl-sn-glycerol (dihexadecanoyl, n-C16:0) + ATP => ADP + H+ + 1,2-dihexadecanoyl-sn-glycerol 3-phosphate | cytosol | 2.7.1.107 | 658664.3.peg.3288 | -
DAGK161: diacylglycerol kinase (n-C16:1) | 1,2-Diacyl-sn-glycerol (dihexadec-9-enoyl, n-C16:1) + ATP => ADP + H+ + 1,2-dihexadec-9-enoyl-sn-glycerol 3-phosphate | cytosol | 2.7.1.107 | 658664.3.peg.3288 | -
DAGK180: diacylglycerol kinase (n-C18:0) | 1,2-Diacyl-sn-glycerol (dioctadecanoyl, n-C18:0) + ATP => ADP + H+ + 1,2-dioctadecanoyl-sn-glycerol 3-phosphate | cytosol | 2.7.1.107 | 658664.3.peg.3288 | -
DAGK181: diacylglycerol kinase (n-C18:1) | 1,2-Diacyl-sn-glycerol (dioctadec-11-enoyl, n-C18:1) + ATP => ADP + H+ + 1,2-dioctadec-11-enoyl-sn-glycerol 3-phosphate | cytosol | 2.7.1.107 | 658664.3.peg.3288 | -
GPDDA1: Glycerophosphodiester Phosphodiesterase (Glycerophosphocholine) | sn-Glycero-3-phosphocholine + H2O => Choline + Glycerol 3-phosphate + H+ | cytosol | 3.1.4.2, 3.1.4.46 | 658664.3.peg.1387 or 658664.3.peg.3756 | -
IAHDGK: anteisoheptadecanoyl-Diacylglycerol kinase | 1,2-Dianteisoheptadecanoyl-sn-glycerol + ATP => ADP + H+ + 1,2-dianteisoheptadecanoyl-sn-glycerol 3-phosphate (14-methyl-hexadecanoyl, anteiso-C17) | cytosol | 2.7.1.107 | 658664.3.peg.3288 | -
IAPDGK: anteisopentadecanoyl-Diacylglycerol kinase | 1,2-Dianteisopentadecanoyl-sn-glycerol + ATP => ADP + H+ + 1,2-dianteisopentadecanoyl-sn-glycerol 3-phosphate (12-methyl-tetradecanoyl, anteiso-C15) | cytosol | 2.7.1.107 | 658664.3.peg.3288 | -
IHDGK: isoheptadecanoyl-Diacylglycerol kinase | 1,2-Diisoheptadecanoyl-sn-glycerol + ATP => ADP + H+ + 1,2-diisoheptadecanoyl-sn-glycerol 3-phosphate (15-methyl-hexadecanoyl, iso-C17) | cytosol | 2.7.1.107 | 658664.3.peg.3288 | -
IHXDGK: isohexadecanoyl-Diacylglycerol kinase | 1,2-Diisohexadecanoyl-sn-glycerol + ATP => ADP + H+ + 1,2-diisohexadecanoyl-sn-glycerol 3-phosphate (14-methyl-pentadecanoyl, iso-C16) | cytosol | 2.7.1.107 | 658664.3.peg.3288 | -
IPDGK: isopentadecanoyl-Diacylglycerol kinase | 1,2-Diisopentadecanoyl-sn-glycerol + ATP => ADP + H+ + 1,2-diisopentadecanoyl-sn-glycerol 3-phosphate (13-methyl-tetradecanoyl, iso-C15) | cytosol | 2.7.1.107 | 658664.3.peg.3288 | -
ITDGK: isotetradecanoyl-Diacylglycerol kinase | 1,2-Diisotetradecanoyl-sn-glycerol + ATP => ADP + H+ + 1,2-diisotetradecanoyl-sn-glycerol 3-phosphate (12-methyl-tridecanoyl, iso-C14) | cytosol | 2.7.1.107 | 658664.3.peg.3288 | -
LPLIPAL2E180: Lysophospholipase L2 (2-acylglycerophosphoethanolamine, n-C18:0) | 2-Acyl-sn-glycero-3-phosphoethanolamine (n-C18:0) + H2O => sn-Glycero-3-phosphoethanolamine + H+ + octadecanoate (n-C18:0) | cytosol | 3.1.1.5 | 658664.3.peg.1998 | -